Protein homeostasis > ubiquitin-proteasome system > ubiquitin-fold protein conjugation > Cullin-based ubiquitylation complexes > CUL3-BTB E3 ubiquitin ligase complexes > BTB/POZ substrate adaptor activities > substate adaptor (BT)
Brassica oleracea, MapMan bin assignment (PLAZA 5.0)

Identifier: 19.2.2.8.2.2.4
Parent bin: Protein homeostasis > ubiquitin-proteasome system > ubiquitin-fold protein conjugation > Cullin-based ubiquitylation complexes > CUL3-BTB E3 ubiquitin ligase complexes > BTB/POZ substrate adaptor activities

Genes assigned to this bin (9):
BolC5t29184H, BolC3t18599H, BolC7t46663H, BolC3t18218H, BolC8t49964H, BolC1t00150H, BolC8t47006H, BolC8t47010H, BolC2t12311H
